# Phf3
Organism: Mus musculus (translated from human by orthology)
Evidence: text mining, prediction, high-throughput screens or automatic expansion of pathway diagrams; not curated as such by hand
Identifier: A0A087WNQ9

Text-mined or predicted regulation:
- Mapk14 (Mitogen-activated protein kinase 14) acts on Phf3 [NetworKIN; PMID 17570479]
- Prkca acts on Phf3 [NetworKIN; PMID 17570479]
- Transcription factors without a cited paper, each regulates transcription of Phf3: Cebpa, E2f1, Ets1, Fos, Gata2, Gata3, Runx1, Stat1, Tfap2c [PAZAR, DoRothEA confidence D]; Cebpg [JASPAR, ReMap, DoRothEA confidence C]; Ctcf, Foxp1 [ARACNe-GTEx, PAZAR, DoRothEA confidence D]; Elf3 [ReMap, DoRothEA confidence D]; Foxa1 [HOCOMOCO, PAZAR, DoRothEA confidence C]; Hnf4a [PAZAR, ReMap, DoRothEA confidence B]; Irf1 [HOCOMOCO, ReMap, DoRothEA confidence C]; Mitf [HOCOMOCO, JASPAR, PAZAR, DoRothEA confidence C]